Phospholipid metabolism in Sphingomonas mucosissima

Class: Lipid metabolism. Proteins placed by automatic annotation (unreviewed entries).

Member: acyl phosphate:glycerol-3-phosphate acyltransferase (EC 2.3.1.275). Genes: plsY (SPMU_21880, A0A245ZJ58)
  an acyl phosphate + sn-glycerol 3-phosphate = a 1-acyl-sn-glycero-3-phosphate + phosphate [RHEA:34075]
Member: phosphate acyltransferase (EC 2.3.1.274). Genes: plsX (SPMU_21020, A0A245ZIV7)
  a fatty acyl-[ACP] + phosphate = an acyl phosphate + holo-[ACP] [RHEA:42292]
